Lipoprotein biosynthesis (diacylglyceryl transfer) in Vulcaniibacterium tengchongense

Class: Protein modification. Proteins placed by automatic annotation (unreviewed entries).

Member: phosphatidylglycerol--prolipoprotein diacylglyceryl transferase (EC 2.5.1.145). Genes: lgt (EDC50_2924, A0A3N4V711)
  L-cysteinyl-[prolipoprotein] + a 1,2-diacyl-sn-glycero-3-phospho-(1'-sn-glycerol) = an S-1,2-diacyl-sn-glyceryl-L-cysteinyl-[prolipoprotein] + sn-glycerol 1-phosphate + H(+) [RHEA:56712]
